MapMan bin: Cell cycle organisation > mitosis and meiosis > meiotic recombination > DNA strand exchange > HOP2-MND1 presynaptic filament stabilization complex > component MND1
Species: Populus trichocarpa
Database: MapMan bin assignment (PLAZA 5.0)
Identifier: 13.3.5.4.5.1
Parent bin: Cell cycle organisation > mitosis and meiosis > meiotic recombination > DNA strand exchange > HOP2-MND1 presynaptic filament stabilization complex

Genes assigned to this bin (1):
- LOC18107662 (meiotic nuclear division protein 1 homolog)
